Organism: Zoysia japonica ssp. nagirizaki
Source: MapMan bin assignment (PLAZA 5.0)

Genes assigned to this bin (1):
- Zjn_sc00007.1.g02230.1.am.mk

MapMan bin: Protein translocation > chloroplast > inner envelope TIC translocation system > redox regulon complex > component Tic55
Identifier: 23.1.3.5.2
Parent bin: Protein translocation > chloroplast > inner envelope TIC translocation system > redox regulon complex
